Pathway: ABC transporters - Esox lucius (northern pike)
KEGG pathway els02010
Organism: Esox lucius (northern pike) (Eukaryotes > Animals > Fishes > other Teleostei)
Genes are placed on KEGG's reference pathway by orthology. The organism may not use every step.
Class: Environmental Information Processing > Membrane transport

The ATP-binding cassette (ABC) transporters form one of the largest known protein families, and are widespread in bacteria, archaea, and eukaryotes. They couple ATP hydrolysis to active transport of a wide variety of substrates such as ions, sugars, lipids, sterols, peptides, proteins, and drugs. The structure of a prokaryotic ABC transporter usually consists of three components; typically two integral membrane proteins each having six transmembrane segments, two peripheral proteins that bind and hydrolyze ATP, and a periplasmic (or lipoprotein) substrate-binding protein. Many of the genes for the three components form operons as in fact observed in many bacterial and archaeal genomes. On the other hand, in a typical eukaryotic ABC transporter, the membrane spanning protein and the ATP-binding protein are fused, forming a multi-domain protein with the membrane-spanning domain (MSD) and the nucleotide-binding domain (NBD).

Genes:
cftr (105029518): cystic fibrosis transmembrane conductance regulator isoform X1 [K05031; EC 5.6.1.6]
abcc8 (105030992): ATP-binding cassette sub-family C member 8 isoform X3 [K05032]
abcc9 (105031014): ATP-binding cassette sub-family C member 9 isoform X6 [K05033]
abca1b (105007532): ATP-binding cassette sub-family A member 1 isoform X1 [K05641]
105020625: ATP-binding cassette sub-family A member 1 isoform X2 [K05641]
105021086: ATP-binding cassette sub-family A member 1 isoform X1 [K05641]
abca7 (105029292): LOW QUALITY PROTEIN: ATP-binding cassette sub-family A member 1 [K05641]
abca2 (105023325): ATP-binding cassette sub-family A member 2 isoform X1 [K05642]
abca3b (105008951): ATP-binding cassette sub-family A member 3 [K05643]
abca4a (105022596): retinal-specific ATP-binding cassette transporter isoform X1 [K05644]
abca4b (105025198): retinal-specific ATP-binding cassette transporter isoform X1 [K05644]
abca12 (105016142): uncharacterized protein LOC105016142 isoform X1 [K05646]
abca5 (105030416): ATP-binding cassette sub-family A member 5 [K05648]
tap1 (105021865): antigen peptide transporter 1 [K05653; EC 7.4.2.14]
tap2t (105006976): antigen peptide transporter 2 [K05654; EC 7.4.2.14]
tap2a (105009100): antigen peptide transporter 2 [K05654; EC 7.4.2.14]
abcb8 (105019658): ATP-binding cassette sub-family B member 8, mitochondrial [K05655]
abcb9 (105029380): ATP-binding cassette sub-family B member 9 isoform X1 [K05656]
abcb10 (105021205): ATP-binding cassette sub-family B member 10, mitochondrial [K05657]
abcb4 (105029249): multidrug resistance protein 1-like isoform X1 [K05658; EC 7.6.2.2]
abcb5 (105018828): multidrug resistance protein 1 [K05660]
105009448: ATP-binding cassette sub-family B member 6, mitochondrial [K05661]
105009449: ATP-binding cassette sub-family B member 6, mitochondrial-like [K05661]
abcb6b (105027980): ATP-binding cassette sub-family B member 6, mitochondrial-like [K05661]
abcb7 (105030090): ATP-binding cassette sub-family B member 7, mitochondrial [K05662]
abcb11b (105019995): bile salt export pump isoform X1 [K05664]
abcb11a (105022498): bile salt export pump [K05664]
abcc1 (105008982): multidrug resistance-associated protein 1 [K05665; EC 7.6.2.3]
105008983: multidrug resistance-associated protein 1 isoform X2 [K05665; EC 7.6.2.3]
abcc6a (105012221): multidrug resistance-associated protein 1 [K05665; EC 7.6.2.3]
abcc2 (105005797): canalicular multispecific organic anion transporter 1 [K05666]
abcc3 (105025053): canalicular multispecific organic anion transporter 2 isoform X1 [K05667]
wu:fb13g09 (105025812): multidrug resistance-associated protein 5 isoform X2 [K05668]
abcc5 (105029780): multidrug resistance-associated protein 5 [K05668]
abcc12 (105025483): multidrug resistance-associated protein 9 isoform X1 [K05672]
abcc4 (105019988): multidrug resistance-associated protein 4 [K05673]
105024743: multidrug resistance-associated protein 4-like isoform X1 [K05673]
abcc10 (105021486): multidrug resistance-associated protein 7 [K05674]
abcd1 (105028315): ATP-binding cassette sub-family D member 1 [K05675; EC 7.6.2.4]
105028204: ATP-binding cassette sub-family D member 2 isoform X1 [K05676; EC 7.6.2.4]
abcd3a (105022594): ATP-binding cassette sub-family D member 3 isoform X1 [K05677; EC 7.6.2.4]
abcd4 (105018047): ATP-binding cassette sub-family D member 4 [K05678; EC 7.6.2.8]
abcg1 (105026795): ATP-binding cassette sub-family G member 1 [K05679]
abcg4a (105010819): ATP-binding cassette sub-family G member 4 isoform X3 [K05680]
abcg4b (105011778): ATP-binding cassette sub-family G member 4 isoform X1 [K05680]
abcg2b (105007300): ATP-binding cassette sub-family G member 2 isoform X1 [K05681]
abcg2d (105020967): ATP-binding cassette sub-family G member 2 isoform X1 [K05681]
105031516: ATP-binding cassette sub-family G member 2 [K05681]
abcg5 (105021239): ATP-binding cassette sub-family G member 5 isoform X2 [K05683]
abcg8 (105021238): ATP-binding cassette sub-family G member 8 [K05684]
